Organism: Cellulomonas gilvus ATCC 13127. Proteins placed by automatic annotation (unreviewed entries).

Sub-pathway: S-adenosyl-L-methionine from L-methionine
Step 1 of 1: methionine adenosyltransferase (EC 2.5.1.6). Genes: metK (Celgi_1774, F8A6C5)
  L-methionine + ATP + H2O = S-adenosyl-L-methionine + phosphate + diphosphate [RHEA:21080]

Pathway: S-adenosyl-L-methionine biosynthesis (amino-acid biosynthesis) in Cellulomonas gilvus ATCC 13127.
